Glycerophospholipid metabolism in Intrasporangium oryzae NRRL B-24470

Class: Membrane lipid metabolism. Proteins placed by automatic annotation (unreviewed entries).

Member: glycerol-3-phosphate dehydrogenase [NAD(P)(+)] (EC 1.1.1.94); glycerol-3-phosphate dehydrogenase (NAD(+)) (EC 1.1.1.8). Genes: gpsA (N865_17940, W9G4D0)
  sn-glycerol 3-phosphate + NAD(+) = dihydroxyacetone phosphate + NADH + H(+) [RHEA:11092]
  sn-glycerol 3-phosphate + NADP(+) = dihydroxyacetone phosphate + NADPH + H(+) [RHEA:11096]
